Organism: Rhizobium gallicum bv. gallicum R602sp. Proteins placed by automatic annotation (unreviewed entries).

Other members. Genes: RGR602_CH01717 (A0A0B4X1J2), RGR602_CH03306 (A0A0B4X7A7)

Pathway: UDP-alpha-D-xylose biosynthesis (nucleotide-sugar biosynthesis) in Rhizobium gallicum bv. gallicum R602sp.
